Carbon fixation pathways in prokaryotes - Janthinobacterium sp. HH102
KEGG pathway jah00720
Organism: Janthinobacterium sp. HH102 (Prokaryotes > Bacteria > Betaproteobacteria > Janthinobacterium)
Projected from a reference pathway through KEGG orthologs, so not all of it need apply to this organism.
Class: Metabolism > Energy metabolism

Carbon fixation is an important pathway for autotrophs living in various environments. Plants and cyanobacteria fix CO2 as organic compounds using solar energy mainly by the reductive pentose phosphate cycle (also called Calvin cycle, Calvin-Benson cycle, or Calvin-Benson-Bassham cycle). There are, at least, five additional carbon fixation pathways known to exist in autotrophic bacteria and archaea, which differ in reducing compounds, energy source, and oxygen sensitivity of enzymes. (i) The reductive citric acid cycle (Arnon-Buchanan cycle) is found in microaerophiles and anaerobes, such as green sulfur bacteria. In one complete turn of this cycle, four molecules of CO2 are fixed by the enzymes that are sensitive to oxygen, resulting in the production of one molecule of oxaloacetate, which is itself an intermediate of the cycle. (ii) The reductive acetyl-CoA pathway (Wood-Ljungdahl pathway) is found in strictly anaerobic bacteria and archaea (Proteobacteria, Planctomycetes, Spirochaetes, and Euryarchaeota), some of which are methane-forming. A bifunctional enzyme, carbon monoxide dehydrogenase/acetyl-CoA synthase, catalyzes the reactions from CO2 to CO and from CO2 to a methyl group, and then to generate acetyl-CoA. (iii) The 3-hydroxypropionate bicycle is found in some green non-sulphur bacteria of the family Chloroflexaceae. In one complete turn of this bicycle, three molecules of bicarbonate are converted into one molecule of pyruvate. In addition, this bicycle provides the secondary benefit of useful intermediates for biosynthesis: acetyl-CoA, glyoxylate, and succinyl-CoA. (iv) The hydroxypropionate-hydroxybutyrate cycle is found in aerobic Crenarchaeota, Acidianus, Metallosphaera, and Sulfolobales. Some of the intermediates and the carboxylation reactions are the same as in the 3-hydroxypropionate bicycle. One complete turn of this cycle generates two molecules of acetyl-CoA, one of which is reutilized in the the cycle and the other is removed for cell material biosynthesis. (v) The dicarboxylate-hydroxybutyrate cycle was named after its intermediates: succinate (a kind of dicarboxylate) and hydroxybutyrate. This cycle has been found only in Ignicoccus hospitals, a strictly anaerobic hyperthermophilic archaea. Recent genome study suggests that this cycle may exist in Desulfurococcales (to which Ignicoccus belongs) and Thermoproteales (a taxon close to the origin of archaea). The first half of the cycle, from acetyl-CoA to succinate-CoA, corresponds to the reductive citric acid cycle and the latter half of the cycle, from succinate-CoA to two molecules of acetyl-CoA, corresponds to the hydroxypropionate-hydroxybutyrate cycle.

Phosphate acetyltransferase-acetate kinase pathway, acetyl-CoA => acetate (module M00579, complete in this genome)
1. Acetyl-CoA <=> Acetyl phosphate. Acetyl-CoA + Orthophosphate <=> CoA + Acetyl phosphate (R00230, EC 2.3.1.8). Catalysed by phosphate acetyltransferase: pta (JAB4_021560), JAB4_052390.
2. Acetyl phosphate <=> Acetate. ATP + Acetate <=> ADP + Acetyl phosphate (R00315, EC 2.7.2.1). Catalysed by acetate kinase: ackA (JAB4_052380).

Reductive citrate cycle (Arnon-Buchanan cycle) (module M00173, partly present)
1. Acetyl-CoA => Pyruvate. Reaction R01196 or R10866. No gene is listed for this step.
2. Pyruvate => Phosphoenolpyruvate. ATP + Pyruvate + H2O <=> AMP + Phosphoenolpyruvate + Orthophosphate (R00199, EC 2.7.9.2). Catalysed by pyruvate, water dikinase: ppsA (JAB4_028090).
3. Phosphoenolpyruvate => Oxaloacetate. Orthophosphate + Oxaloacetate <=> H2O + Phosphoenolpyruvate + CO2 (R00345, EC 4.1.1.31). Catalysed by phosphoenolpyruvate carboxylase: ppc_1 (JAB4_021240), ppc_2 (JAB4_034150).
4. Oxaloacetate => (S)-Malate. (S)-Malate + NAD+ <=> Oxaloacetate + NADH + H+ (R00342, EC 1.1.1.37). Catalysed by malate dehydrogenase: mdh (JAB4_043650).
5. (S)-Malate <=> Fumarate. (S)-Malate <=> Fumarate + H2O (R01082, EC 4.2.1.2). Catalysed by fumarate hydratase, class I: fumB (JAB4_014170); fumarate hydratase, class II: fumC (JAB4_015540).
6. Fumarate <=> Succinate. Quinone + Succinate <=> Hydroquinone + Fumarate (R02164, EC 1.3.5.1). Catalysed by succinate dehydrogenase flavoprotein subunit: sdhA (JAB4_043610); succinate dehydrogenase iron-sulfur subunit: sdhB (JAB4_043600); succinate dehydrogenase cytochrome b subunit: sdhC (JAB4_043630); succinate dehydrogenase membrane anchor subunit: sdhD (JAB4_043620).
7. Succinate => Succinyl-CoA. ATP + Succinate + CoA <=> ADP + Orthophosphate + Succinyl-CoA (R00405, EC 6.2.1.5). Catalysed by succinyl-CoA synthetase alpha subunit: sucD (JAB4_054050); succinyl-CoA synthetase beta subunit: sucC (JAB4_054060).
8. Succinyl-CoA => 2-Oxoglutarate. Reaction R01197. No gene is listed for this step.
9. 2-Oxoglutarate => Isocitrate. Isocitrate + NADP+ <=> 2-Oxoglutarate + CO2 + NADPH + H+ (R00267, EC 1.1.1.42). Catalysed by isocitrate dehydrogenase: icd_1 (JAB4_018130), icd_2 (JAB4_034830).
10. Isocitrate => cis-Aconitate. Isocitrate <=> cis-Aconitate + H2O (R01900, EC 4.2.1.3). Catalysed by aconitate hydratase: acnA (JAB4_043680).
11. cis-Aconitate => Citrate. Citrate <=> cis-Aconitate + H2O (R01325, EC 4.2.1.3). Catalysed by aconitate hydratase: acnA.
12. Citrate => (3S)-Citryl-CoA. Reaction R01322. No gene is listed for this step.
13. (3S)-Citryl-CoA => Oxaloacetate + Acetyl-CoA. Reaction R00354. No gene is listed for this step.

Further reactions
  Acetyl-CoA => Malonyl-CoA. ATP + Acetyl-CoA + HCO3- <=> ADP + Orthophosphate + Malonyl-CoA (R00742, EC 6.4.1.2). Catalysed by acetyl-CoA carboxylase, biotin carboxylase subunit: accC (JAB4_051750); acetyl-CoA carboxylase carboxyl transferase subunit alpha: accA (JAB4_023490); acetyl-CoA carboxylase carboxyl transferase subunit beta: accD (JAB4_044560); acetyl-CoA carboxylase biotin carboxyl carrier protein: accB (JAB4_051740).
  Acetoacetyl-CoA => Acetyl-CoA. 2 Acetyl-CoA <=> CoA + Acetoacetyl-CoA (R00238, EC 2.3.1.9). Catalysed by acetyl-CoA C-acetyltransferase: thlA (JAB4_001530), phaA (JAB4_004310).
  10-Formyltetrahydrofolate => 5,10-Methenyltetrahydrofolate. 5,10-Methenyltetrahydrofolate + H2O <=> 10-Formyltetrahydrofolate + H+ (R01655, EC 3.5.4.9). Catalysed by methylenetetrahydrofolate dehydrogenase (NADP+) / methenyltetrahydrofolate cyclohydrolase: folD (JAB4_048060).
  5,10-Methenyltetrahydrofolate => 5,10-Methylenetetrahydrofolate. 5,10-Methylenetetrahydrofolate + NADP+ <=> 5,10-Methenyltetrahydrofolate + NADPH (R01220, EC 1.5.1.5). Catalysed by methylenetetrahydrofolate dehydrogenase (NADP+) / methenyltetrahydrofolate cyclohydrolase: folD.
  5,10-Methylenetetrahydrofolate => 5-Methyltetrahydrofolate. 5-Methyltetrahydrofolate + NAD+ <=> 5,10-Methylenetetrahydrofolate + NADH + H+ (R07168, EC 1.5.1.54). Catalysed by methylenetetrahydrofolate reductase (NADH): metF (JAB4_005980).
  Acetate => Acetyl-CoA. ATP + Acetate + CoA <=> AMP + Diphosphate + Acetyl-CoA (R00235, EC 6.2.1.1). Catalysed by acetyl-CoA synthetase: acs (JAB4_014190).

Modules complete in this genome
  Phosphate acetyltransferase-acetate kinase pathway, acetyl-CoA => acetate (M00579)
